Pathway: alpha-Linolenic acid metabolism - Kocuria rosea
KEGG pathway krs00592
Organism: Kocuria rosea (Prokaryotes > Bacteria > Actinomycetota > Kocuria)
Projected from a reference pathway through KEGG orthologs, so not all of it need apply to this organism.
Class: Metabolism > Lipid metabolism

Reactions:
* OPC8-CoA => trans-2-Enoyl-OPC8-CoA. OPC8-CoA + FAD <=> trans-2-Enoyl-OPC8-CoA + FADH2 (R07888, EC 1.3.3.6). Catalysed by acyl-CoA oxidase: EQG70_12195.
* OPC6-CoA => trans-2-Enoyl-OPC6-CoA. OPC6-CoA + FAD <=> trans-2-Enoyl-OPC6-CoA + FADH2 (R07892, EC 1.3.3.6). Catalysed by acyl-CoA oxidase: EQG70_12195.
* OPC4-CoA => trans-2-Enoyl-OPC4-CoA. OPC4-CoA + FAD <=> trans-2-Enoyl-OPC4-CoA + FADH2 (R07896, EC 1.3.3.6). Catalysed by acyl-CoA oxidase: EQG70_12195.
